N(7)-methylguanine-tRNA biosynthesis in Sunxiuqinia elliptica

Class: tRNA modification. Proteins placed by automatic annotation (unreviewed entries).

Member: tRNA (guanine(46)-N(7))-methyltransferase (EC 2.1.1.33). Genes: trmB (SAMN05216283_101547, A0A1I2BY40)
  guanosine(46) in tRNA + S-adenosyl-L-methionine = N(7)-methylguanosine(46) in tRNA + S-adenosyl-L-homocysteine [RHEA:42708]
